One subsystem of ecMitoYeast_batch (mitoYeast-GEM), a genome-scale metabolic model of Saccharomyces cerevisiae S288C: 5 reactions and 22 genes.

1. D-fructose transport
   D-fructose [extracellular] + H+ [extracellular] => D-fructose [cytoplasm] + H+ [cytoplasm]
   Genes: HXT15 [YDL245C] or HXT7 [YDR342C] or HXT6 [YDR343C] or HXT3 [YDR345C] or HXT13 [YEL069C] or HXT10 [YFL011W] or HXT4 [YHR092C] or HXT1 [YHR094C] or HXT5 [YHR096C] or HXT8 [YJL214W] or HXT9 [YJL219W] or HXT16 [YJR158W] or HXT2 [YMR011W] or HXT17 [YNR072W] or HXT11 [YOL156W]

2. D-galactose transport
   D-galactose [extracellular] + H+ [extracellular] => D-galactose [cytoplasm] + H+ [cytoplasm]
   Genes: STL1 [YDR536W] or HXT10 [YFL011W] or HXT9 [YJL219W] or GAL2 [YLR081W] or HXT14 [YNL318C] or HXT11 [YOL156W]

3. D-mannose transport
   D-mannose [extracellular] + H+ [extracellular] => D-mannose [cytoplasm] + H+ [cytoplasm]
   Genes: HXT15 [YDL245C] or HXT7 [YDR342C] or HXT6 [YDR343C] or HXT3 [YDR345C] or HXT13 [YEL069C] or HXT10 [YFL011W] or HXT4 [YHR092C] or HXT1 [YHR094C] or HXT5 [YHR096C] or HXT8 [YJL214W] or HXT9 [YJL219W] or HXT16 [YJR158W] or HXT2 [YMR011W] or HXT17 [YNR072W] or HXT11 [YOL156W]

4. glucose transport
   D-glucose [extracellular] => D-glucose [cytoplasm]
   Genes: HXT15 [YDL245C] or MPH2 [YDL247W] or HXT7 [YDR342C] or HXT6 [YDR343C] or HXT3 [YDR345C] or STL1 [YDR536W] or HXT13 [YEL069C] or HXT10 [YFL011W] or HXT4 [YHR092C] or HXT1 [YHR094C] or HXT5 [YHR096C] or HXT8 [YJL214W] or HXT9 [YJL219W] or HXT16 [YJR158W] or MPH3 [YJR160C] or GAL2 [YLR081W] or HXT2 [YMR011W] or HXT17 [YNR072W] or HXT11 [YOL156W] or CIN10 [YDR387C]

5. adenylate cyclase (No1)
   ATP + 8.1699e-06 holo_prot_P08678 => 3',5'-cyclic AMP + diphosphate  (cytoplasm)
   Genes: CYR1 [YJL005W]

Subsystem: Meiosis - yeast